UDP-β-L-rhamnose biosynthesis

Organism: Zea mays B97
Source: MaizeGDB_E2P2_B97 E2P2 pathway table (computationally predicted pathway/genome database)

Identifier: PWY-3261
Synonyms: UDP-L-rhamnose biosynthesis
Pathway class: UDP-sugar Biosynthesis
Evidence in the reference record: computational

Summary (from the reference record of this pathway):
General Information: L-Rhamnose is a component of the plant cell wall pectic polysaccharides rhamnogalacturonan I and rhamnogalacturonan II and is also present in diverse secondary metabolites incliding anthocyanins, flavonoids and triterpenoids. Rhamnosyl transferases have been shown to utilize UDP-β-L-rhamnose as the donor substrate [PMID 1939145, 15020741], although in mung bean (Vigna radiata), both dTDP-β-L-Rhamnose and UDP-β-L-rhamnose were reported to act as sugar donors for the rhamnosylation of flavonoids [PMID 13864832]. In general UDP-D-glucose is used in plants rather than dTDP-D-glucose as a precursor in the de novo synthesis of L-rhamnose. Pathway Characteristics: Although the biosynthesis of UDP-L-rhamnose from UDP-D-glucose in Arabidopsis is thought to occur in one step through trifunctional enzymes (see reaction UDP-α-D-glucose + NADPH + H+ = UDP-L-rhamnose + NADP+ + H2O) [PMID 11554483], a second route has been postulated which presumes two enzymatic steps: first the conversion of UDP-D-glucose into UDP-4-keto-6-deoxy-L-mannose via an unidentified UDP-D-glucose-4,6-dehydratase followed by a final conversion to UDP-L-rhamnose via NRS/ER, an enzyme which has been shown to be able to catalyse in vitro the conversion of UDP-4-keto-6-deoxy-L-mannose into UDP-L-rhamnose [PMID 15020741]. To date RHM1 (a paralog of MUM4 which has been postulated to have the trifunctional activity mention hereabove) has been shown to possess a dehydratase domain that can catalyze the conversion of UDP-D-glucose into the reaction intermediate UDP-4-dehydro-6-deoxy-D-glucose; the enzyme could not however be fully expressed in E. coli [PMID 16766693].

Reaction steps:
1. UDP-α-D-glucose => H2O + UDP-4-dehydro-6-deoxy-α-D-glucose (EC 4.2.1.76; UDP-GLUCOSE-46-DEHYDRATASE-RXN)
   enzyme: UDP-glucose 4,6-dehydratase, encoded by Zm00018ab001920, Zm00018ab001930, Zm00018ab013210, Zm00018ab218120, Zm00018ab298120, Zm00018ab416180
2. UDP-4-dehydro-6-deoxy-α-D-glucose <=> UDP-4-dehydro-β-L-rhamnose (EC 5.1.3; RXN-18332)
   no enzyme is linked to this step in the database
3. UDP-4-dehydro-β-L-rhamnose + NADPH + H+ => UDP-β-L-rhamnose + NADP+ (EC 1.1.1; RXN-10740)
   no enzyme is linked to this step in the database

Genes (6): Zm00018ab001920, Zm00018ab001930, Zm00018ab013210, Zm00018ab218120, Zm00018ab298120, Zm00018ab416180
